Molybdopterin biosynthesis in Spirosoma pollinicola

Class: Cofactor biosynthesis. Proteins placed by automatic annotation (unreviewed entries).

Member: molybdopterin adenylyltransferase (EC 2.7.7.75). Genes: CWM47_15430 (A0A2K8YZR8)
  molybdopterin + ATP + H(+) = adenylyl-molybdopterin + diphosphate [RHEA:31331]
Member: molybdopterin molybdotransferase (EC 2.10.1.1). Genes: CWM47_00680 (A0A2K8YS69)
  adenylyl-molybdopterin + molybdate = Mo-molybdopterin + AMP + H(+) [RHEA:35047]
Member: GTP 3',8-cyclase (EC 4.1.99.22). Genes: moaA (CWM47_23660, A0A2K8Z3Z1)
  GTP + AH2 + S-adenosyl-L-methionine = (8S)-3',8-cyclo-7,8-dihydroguanosine 5'-triphosphate + 5'-deoxyadenosine + L-methionine + A + H(+) [RHEA:49576]
Other members. Genes: moaC (CWM47_00675, A0A2K8YS62), CWM47_25280 (A0A2K8Z4Q7)
